MapMan bin: Protein modification > lipidation > glycophosphatidylinositol (GPI) anchor addition > GPI pre-assembly > GPI N-acetylglucosamine transferase complex > component PIG-P
Species: Dioscorea dumetorum
Database: MapMan bin assignment (PLAZA 5.0)
Identifier: 18.3.4.1.1.4
Parent bin: Protein modification > lipidation > glycophosphatidylinositol (GPI) anchor addition > GPI pre-assembly > GPI N-acetylglucosamine transferase complex

Genes assigned to this bin (1):
- DDU274G0026
